D-glucarate degradation in Streptomyces stelliscabiei

Class: Carbohydrate acid metabolism. Proteins placed by automatic annotation (unreviewed entries).

Sub-pathway: 2,5-dioxopentanoate from D-glucarate
Step 2 of 2: 5-dehydro-4-deoxyglucarate dehydratase (EC 4.2.1.41). Genes: H4687_002295 (A0A8I0TQR7), H4687_003223 (A0A8I0TQY6)
  5-dehydro-4-deoxy-D-glucarate + H(+) = 2,5-dioxopentanoate + CO2 + H2O [RHEA:24608]
